# Phenylalanine metabolism - Chondrinema litorale
KEGG pathway clit00360
Organism: Chondrinema litorale (Prokaryotes > Bacteria > Bacteroidota > Chondrinema)
Genes are placed on KEGG's reference pathway by orthology. The organism may not use every step.
Class: Metabolism > Amino acid metabolism

## Reactions
  trans-3-Hydroxycinnamate => trans-2,3-Dihydroxycinnamate. trans-3-Hydroxycinnamate + Oxygen + NADH + H+ <=> trans-2,3-Dihydroxycinnamate + H2O + NAD+ (R06787, EC 1.14.13.127). Catalysed by 3-(3-hydroxy-phenyl)propionate hydroxylase: OQ292_00090.
  Phenylacetyl-CoA => 2-(1,2-Epoxy-1,2-dihydrophenyl)acetyl-CoA. Phenylacetyl-CoA + Oxygen + NADPH + H+ <=> 2-(1,2-Epoxy-1,2-dihydrophenyl)acetyl-CoA + H2O + NADP+ (R09838, EC 1.14.13.149). Catalysed by ring-1,2-phenylacetyl-CoA epoxidase subunit PaaE: OQ292_08605.
  (3S)-3-Hydroxyadipyl-CoA => 3-Oxoadipyl-CoA. (3S)-3-Hydroxyadipyl-CoA + NAD+ <=> 3-Oxoadipyl-CoA + NADH + H+ (R06941, EC 1.1.1.157). Catalysed by 3-hydroxybutyryl-CoA dehydrogenase: OQ292_18055.
  3-(3-Hydroxyphenyl)propanoic acid => 3-(2,3-Dihydroxyphenyl)propanoate. 3-(3-Hydroxyphenyl)propanoic acid + Oxygen + NADH + H+ <=> 3-(2,3-Dihydroxyphenyl)propanoate + H2O + NAD+ (R06786, EC 1.14.13.127). Catalysed by 3-(3-hydroxy-phenyl)propionate hydroxylase: OQ292_00090.
  Phenylpyruvate <=> L-Phenylalanine. L-Phenylalanine + 2-Oxoglutarate <=> Phenylpyruvate + L-Glutamate (R00694, EC 2.6.1.1, 2.6.1.9). Catalysed by aspartate aminotransferase: OQ292_18300; histidinol-phosphate aminotransferase: OQ292_03355, hisC (OQ292_08155), OQ292_12565, OQ292_13105, hisC (OQ292_13445).
  Phenylpyruvate => 2-Hydroxyphenylacetate. Phenylpyruvate + Oxygen <=> 2-Hydroxyphenylacetate + CO2 (R01372, EC 1.13.11.27). Catalysed by 4-hydroxyphenylpyruvate dioxygenase: hppD (OQ292_28460).
  2-Phenylacetamide => Phenylacetic acid. 2-Phenylacetamide + H2O <=> Phenylacetic acid + Ammonia (R02540, EC 3.5.1.4). Catalysed by amidase: OQ292_22315, OQ292_38805.
  L-Phenylalanine => 2-Phenylacetamide. L-Phenylalanine + Oxygen <=> 2-Phenylacetamide + CO2 (R00698, EC 1.11.1.21). Catalysed by catalase-peroxidase: katG (OQ292_22780), katG (OQ292_31440).
  L-Phenylalanine => Phenethylamine. L-Phenylalanine <=> Phenethylamine + CO2 (R00699, EC 4.1.1.28). Catalysed by aromatic-L-amino-acid/L-tryptophan decarboxylase: OQ292_06430.
  Phenethylamine <=> Phenylacetaldehyde. Phenethylamine + Oxygen + H2O <=> Phenylacetaldehyde + Ammonia + Hydrogen peroxide (R02613, EC 1.4.3.21). Catalysed by primary-amine oxidase: OQ292_02225.
  L-Phenylalanine => L-Tyrosine. Tetrahydrobiopterin + L-Phenylalanine + Oxygen <=> Dihydrobiopterin + L-Tyrosine + H2O (R01795, EC 1.14.16.1). Catalysed by phenylalanine-4-hydroxylase: phhA (OQ292_01225).
  Phenylethyl alcohol <=> Phenylacetaldehyde. Phenylethyl alcohol + NAD+ <=> Phenylacetaldehyde + NADH + H+ (R02611, EC 1.1.1.90). Catalysed by aryl-alcohol dehydrogenase: OQ292_09170.
